RNA biosynthesis > transcriptional regulation > bZIP  transcription factor superfamily > transcription factor (bZIP)
Fragaria vesca, MapMan bin assignment (PLAZA 5.0)

Identifier: 15.5.4.1
Parent bin: RNA biosynthesis > transcriptional regulation > bZIP  transcription factor superfamily

Genes assigned to this bin (42):
FvH4_2g38080, FvH4_5g30210, FvH4_5g03860, FvH4_6g02940, FvH4_2g10670, FvH4_1g11270, FvH4_7g25870, FvH4_2g36400, FvH4_5g39200, FvH4_6g46000, FvH4_6g18250, FvH4_4g11161, FvH4_6g20610, FvH4_2g34330, FvH4_2g09540, FvH4_1g13880, FvH4_2g32711, FvH4_7g15810, FvH4_3g40470, FvH4_2g38831, FvH4_2g01190, FvH4_5g38360, FvH4_2g13640, FvH4_4g26350, FvH4_5g28730,
FvH4_2g22580, FvH4_7g04850, FvH4_2g14020, FvH4_7g01951, FvH4_1g12620, FvH4_2g39350, FvH4_5g26440, FvH4_2g05900, FvH4_3g39200, FvH4_5g03880, FvH4_3g24800, FvH4_4g28780, FvH4_2g08260, FvH4_6g26970, FvH4_5g23200, FvH4_6g18510, FvH4_5g13260
